EMBL GEMs Mycobacterium heidelbergense DSM 44471: TCA cycle
Organism: Mycobacterium heidelbergense DSM 44471
4 reactions and 7 genes.
The model file names no subsystems; reactions are grouped by the subsystem or pathway that their identifiers have in BiGG, VMH, KEGG or MetaCyc, so a group may be only a fragment of its pathway.

1. 2-oxoglutarate synthase (rev) (OOR3r), EC 1.2.7.3
   2-Oxoglutarate + CoA + H+ + Oxidized ferredoxin → CO2 + Succinyl-CoA + Reduced ferredoxin  (cytosol)

2. Pyruvate carboxylase (PC), EC 6.4.1.1
   ATP + Bicarbonate + Pyruvate → ADP + H+ + Oxaloacetate + Phosphate  (cytosol)
   Genes: WP_083072666.1 or WP_083073262.1 or WP_083074933.1 or WP_083076126.1

3. Pyruvate dehydrogenase (dihydrolipoamide dehydrogenase) reversible (PDHcr), EC 1.8.1.4
   NAD+ + Dihydrolipoamide → H+ + NADH + Lipoamide  (cytosol)
   Genes: WP_083077611.1 or (WP_083072270.1 and WP_083073245.1)

4. Oxoglutarate dehydrogenase (lipoamide) (AKGDa), EC 1.2.4.2
   2-Oxoglutarate + H+ + Lipoamide ⇌ CO2 + S Succinyldihydrolipoamide  (cytosol)

Genes: WP_083072666.1, WP_083073262.1, WP_083074933.1, WP_083076126.1, WP_083077611.1, WP_083072270.1, WP_083073245.1